Glycerol degradation via glycerol kinase pathway in Frankliniella occidentalis

Class: Polyol metabolism. Proteins placed by automatic annotation (unreviewed entries).

Sub-pathway: sn-glycerol 3-phosphate from glycerol
Step 1 of 1: glycerol kinase (EC 2.7.1.30). Genes: LOC113205827 (A0A6J1S857), LOC113213691 (A0A6J1T4U2)
  glycerol + ATP = sn-glycerol 3-phosphate + ADP + H(+) [RHEA:21644]
